Organism: Eucalyptus grandis
Source: MapMan bin assignment (PLAZA 5.0)

Adenosine (6):
- LOC104434002 (FKBP12-interacting protein of 37 kDa)
- LOC104438078 (N6-adenosine-methyltransferase non-catalytic subunit MTB)
- LOC104417817 (FKBP12-interacting protein of 37 kDa)
- LOC104446931 (protein virilizer homolog)
- LOC104435456 (E3 ubiquitin-protein ligase HAKAI homolog)
- LOC104441622 (N6-adenosine-methyltransferase MT-A70-like)

N6-methyladenosine reading (4):
LOC104415277, LOC104423285, LOC104433760, LOC104433761

N6-methyladenosine demethylation (3):
LOC104422754, LOC104426697, LOC104457030

N6-methylated AMP degradation (1):
LOC104441389

MapMan bin: RNA processing > RNA modification > mRNA methylation
Identifier: 16.5.8
Parent bin: RNA processing > RNA modification
Child terms with annotated genes: RNA processing > RNA modification > mRNA methylation > adenosine N6-methylation (6); RNA processing > RNA modification > mRNA methylation > N6-methyladenosine methylation reading (4); RNA processing > RNA modification > mRNA methylation > N6-methyladenosine demethylation (3); RNA processing > RNA modification > mRNA methylation > N6-methylated AMP degradation (1)
